Exchange/demand reaction in Parvibacter caecicola DSM 22242
Subsystem of AGORA2 Parvibacter caecicola DSM 22242, a genome-scale metabolic model of Parvibacter caecicola DSM 22242, version 2.01. It holds 91 reactions and 99 genes.
Reactions are grouped by the subsystem they have in other AGORA2 strains.

reaction | equation | compartment | EC | gene rule | PMID
Demand for ATP, Cytosolic | ATP + H2O -> ADP + H+ + phosphate | cytoplasm | - | - | -
DNA replication | -> DNA replication | cytoplasm | - | unknown genes and (Parvibacter_caecicola_DSM_22242__.RAST.CDS.192 or Parvibacter_caecicola_DSM_22242__.RAST.CDS.187) and Parvibacter_caecicola_DSM_22242__.RAST.CDS.150 and Parvibacter_caecicola_DSM_22242__.RAST.CDS.316 and Parvibacter_caecicola_DSM_22242__.RAST.CDS.1944 and Parvibacter_caecicola_DSM_22242__.RAST.CDS.1091 and unknown gene and Parvibacter_caecicola_DSM_22242__.RAST.CDS.1891 and Parvibacter_caecicola_DSM_22242__.RAST.CDS.151 and Parvibacter_caecicola_DSM_22242__.RAST.CDS.996 and Parvibacter_caecicola_DSM_22242__.RAST.CDS.387 and Parvibacter_caecicola_DSM_22242__.RAST.CDS.1074 and Parvibacter_caecicola_DSM_22242__.RAST.CDS.1709 and Parvibacter_caecicola_DSM_22242__.RAST.CDS.1097 and unknown gene and Parvibacter_caecicola_DSM_22242__.RAST.CDS.280 and Parvibacter_caecicola_DSM_22242__.RAST.CDS.34 and Parvibacter_caecicola_DSM_22242__.RAST.CDS.1090 and unknown gene and Parvibacter_caecicola_DSM_22242__.RAST.CDS.922 and Parvibacter_caecicola_DSM_22242__.RAST.CDS.1093 | -
Protein biosynthesis | -> Protein biosynthesis | cytoplasm | - | Parvibacter_caecicola_DSM_22242__.RAST.CDS.1742 and Parvibacter_caecicola_DSM_22242__.RAST.CDS.961 and Parvibacter_caecicola_DSM_22242__.RAST.CDS.319 and Parvibacter_caecicola_DSM_22242__.RAST.CDS.35 and Parvibacter_caecicola_DSM_22242__.RAST.CDS.176 and Parvibacter_caecicola_DSM_22242__.RAST.CDS.693 and Parvibacter_caecicola_DSM_22242__.RAST.CDS.1916 and Parvibacter_caecicola_DSM_22242__.RAST.CDS.1959 and Parvibacter_caecicola_DSM_22242__.RAST.CDS.692 and Parvibacter_caecicola_DSM_22242__.RAST.CDS.947 and Parvibacter_caecicola_DSM_22242__.RAST.CDS.977 and Parvibacter_caecicola_DSM_22242__.RAST.CDS.120 and Parvibacter_caecicola_DSM_22242__.RAST.CDS.948 and Parvibacter_caecicola_DSM_22242__.RAST.CDS.957 and Parvibacter_caecicola_DSM_22242__.RAST.CDS.254 and Parvibacter_caecicola_DSM_22242__.RAST.CDS.975 and Parvibacter_caecicola_DSM_22242__.RAST.CDS.1598 and unknown gene and Parvibacter_caecicola_DSM_22242__.RAST.CDS.700 and Parvibacter_caecicola_DSM_22242__.RAST.CDS.913 and Parvibacter_caecicola_DSM_22242__.RAST.CDS.981 and Parvibacter_caecicola_DSM_22242__.RAST.CDS.946 and Parvibacter_caecicola_DSM_22242__.RAST.CDS.1684 and Parvibacter_caecicola_DSM_22242__.RAST.CDS.1416 and Parvibacter_caecicola_DSM_22242__.RAST.CDS.1889 and Parvibacter_caecicola_DSM_22242__.RAST.CDS.956 and Parvibacter_caecicola_DSM_22242__.RAST.CDS.306 and Parvibacter_caecicola_DSM_22242__.RAST.CDS.53 and Parvibacter_caecicola_DSM_22242__.RAST.CDS.780 and unknown gene and Parvibacter_caecicola_DSM_22242__.RAST.CDS.949 and Parvibacter_caecicola_DSM_22242__.RAST.CDS.954 and Parvibacter_caecicola_DSM_22242__.RAST.CDS.334 and Parvibacter_caecicola_DSM_22242__.RAST.CDS.688 and Parvibacter_caecicola_DSM_22242__.RAST.CDS.953 and Parvibacter_caecicola_DSM_22242__.RAST.CDS.978 and Parvibacter_caecicola_DSM_22242__.RAST.CDS.895 and Parvibacter_caecicola_DSM_22242__.RAST.CDS.297 and Parvibacter_caecicola_DSM_22242__.RAST.CDS.255 and Parvibacter_caecicola_DSM_22242__.RAST.CDS.915 and Parvibacter_caecicola_DSM_22242__.RAST.CDS.951 and Parvibacter_caecicola_DSM_22242__.RAST.CDS.1412 and Parvibacter_caecicola_DSM_22242__.RAST.CDS.372 and Parvibacter_caecicola_DSM_22242__.RAST.CDS.203 and Parvibacter_caecicola_DSM_22242__.RAST.CDS.960 and Parvibacter_caecicola_DSM_22242__.RAST.CDS.690 and Parvibacter_caecicola_DSM_22242__.RAST.CDS.914 and Parvibacter_caecicola_DSM_22242__.RAST.CDS.1227 and Parvibacter_caecicola_DSM_22242__.RAST.CDS.247 and Parvibacter_caecicola_DSM_22242__.RAST.CDS.312 and Parvibacter_caecicola_DSM_22242__.RAST.CDS.955 and Parvibacter_caecicola_DSM_22242__.RAST.CDS.178 and Parvibacter_caecicola_DSM_22242__.RAST.CDS.1577 and Parvibacter_caecicola_DSM_22242__.RAST.CDS.959 and Parvibacter_caecicola_DSM_22242__.RAST.CDS.805 and Parvibacter_caecicola_DSM_22242__.RAST.CDS.571 and Parvibacter_caecicola_DSM_22242__.RAST.CDS.980 and Parvibacter_caecicola_DSM_22242__.RAST.CDS.1075 and Parvibacter_caecicola_DSM_22242__.RAST.CDS.1073 and Parvibacter_caecicola_DSM_22242__.RAST.CDS.958 and Parvibacter_caecicola_DSM_22242__.RAST.CDS.950 and Parvibacter_caecicola_DSM_22242__.RAST.CDS.1576 and Parvibacter_caecicola_DSM_22242__.RAST.CDS.976 and Parvibacter_caecicola_DSM_22242__.RAST.CDS.945 and Parvibacter_caecicola_DSM_22242__.RAST.CDS.809 and unknown gene and Parvibacter_caecicola_DSM_22242__.RAST.CDS.399 and Parvibacter_caecicola_DSM_22242__.RAST.CDS.1910 and unknown gene and Parvibacter_caecicola_DSM_22242__.RAST.CDS.691 and Parvibacter_caecicola_DSM_22242__.RAST.CDS.1958 and Parvibacter_caecicola_DSM_22242__.RAST.CDS.371 and Parvibacter_caecicola_DSM_22242__.RAST.CDS.1072 and Parvibacter_caecicola_DSM_22242__.RAST.CDS.952 and Parvibacter_caecicola_DSM_22242__.RAST.CDS.1599 and Parvibacter_caecicola_DSM_22242__.RAST.CDS.1966 and Parvibacter_caecicola_DSM_22242__.RAST.CDS.307 | -
RNA transcription | -> RNA transcription | cytoplasm | - | Parvibacter_caecicola_DSM_22242__.RAST.CDS.186 and Parvibacter_caecicola_DSM_22242__.RAST.CDS.1907 and unknown gene and Parvibacter_caecicola_DSM_22242__.RAST.CDS.851 and unknown gene and Parvibacter_caecicola_DSM_22242__.RAST.CDS.689 and Parvibacter_caecicola_DSM_22242__.RAST.CDS.1786 and unknown genes and Parvibacter_caecicola_DSM_22242__.RAST.CDS.317 and unknown gene and Parvibacter_caecicola_DSM_22242__.RAST.CDS.309 and Parvibacter_caecicola_DSM_22242__.RAST.CDS.850 | -
Boundary reactions, cytoplasm, leaves the system: 4-Hydroxy-benzyl alcohol; 5-deoxyribose; teichuronic acid (GlcA + GalNac, 45 repeating unit).
Boundary reactions, cytoplasm, both ways: 4,5-dihydroxy-2,3-pentanedione; Produced biomass; Peptidoglycan polymer (n-1 subunits).
Boundary reactions, extracellular, both ways: meso-2,6-Diaminoheptanedioate; 4-Aminobutanoate; Acetate; Adenosylcobalamin; L-alanine; L-alanyl-L-aspartate; L-alanyl-L-glutamine; L-alanyl-L-glutamate; L-alanylglycine; L-alanyl-L-histidine; L-alanyl-L-leucine; L-alanyl-L-threonine; Allantoin; L-arginine; Biotin; calcium(2+); Cob(I)alamin; Cob(II)alamin; Cadmium; L-cysteinylglycine; Chloride; Carbon dioxide; Co2+; cytosine; Cu2+; Fe2+; Fe3+; Ferrichrome; Folate; Formate; L-glutamate; Glycine; Glycyl-L-asparagine; Glycyl-L-aspartate; Gly-Cys; Glycyl-L-glutamine; Glycyl-L-glutamate; Glycylleucine; Glycyl-L-methionine; Glycylphenylalanine; Glycylproline; Glycyl-L-tyrosine; proton; Water; Hydrogen sulfide; Hg2+; Hypoxanthine; L-isoleucine; potassium; L-leucine; L-methionyl-L-alanine; magnesium; Mn2+; Sodium; Nicotinate; Ammonium; O2; octadecanoate (n-C18:0); Ornithine; Lead; L-phenylalanine; Protoheme; hydrogenphosphate; (R)-Pantothenate; Diphosphate; L-proline; Putrescine; Ubiquinone-8; Riboflavin; L-serine; Siroheme; sulfate; Spermidine; Succinate; Thiamin; Thymidine; L-tryptophan; L-tyrosine; uracil; L-valine; Zinc.

Genes: Parvibacter_caecicola_DSM_22242__.RAST.CDS.192, Parvibacter_caecicola_DSM_22242__.RAST.CDS.187, Parvibacter_caecicola_DSM_22242__.RAST.CDS.150, Parvibacter_caecicola_DSM_22242__.RAST.CDS.316, Parvibacter_caecicola_DSM_22242__.RAST.CDS.1944, Parvibacter_caecicola_DSM_22242__.RAST.CDS.1091, Parvibacter_caecicola_DSM_22242__.RAST.CDS.1891, Parvibacter_caecicola_DSM_22242__.RAST.CDS.151, Parvibacter_caecicola_DSM_22242__.RAST.CDS.996, Parvibacter_caecicola_DSM_22242__.RAST.CDS.387, Parvibacter_caecicola_DSM_22242__.RAST.CDS.1074, Parvibacter_caecicola_DSM_22242__.RAST.CDS.1709, Parvibacter_caecicola_DSM_22242__.RAST.CDS.1097, Parvibacter_caecicola_DSM_22242__.RAST.CDS.280, Parvibacter_caecicola_DSM_22242__.RAST.CDS.34, Parvibacter_caecicola_DSM_22242__.RAST.CDS.1090, Parvibacter_caecicola_DSM_22242__.RAST.CDS.922, Parvibacter_caecicola_DSM_22242__.RAST.CDS.1093, Parvibacter_caecicola_DSM_22242__.RAST.CDS.1742, Parvibacter_caecicola_DSM_22242__.RAST.CDS.961, Parvibacter_caecicola_DSM_22242__.RAST.CDS.319, Parvibacter_caecicola_DSM_22242__.RAST.CDS.35, Parvibacter_caecicola_DSM_22242__.RAST.CDS.176, Parvibacter_caecicola_DSM_22242__.RAST.CDS.693, Parvibacter_caecicola_DSM_22242__.RAST.CDS.1916, Parvibacter_caecicola_DSM_22242__.RAST.CDS.1959, Parvibacter_caecicola_DSM_22242__.RAST.CDS.692, Parvibacter_caecicola_DSM_22242__.RAST.CDS.947, Parvibacter_caecicola_DSM_22242__.RAST.CDS.977, Parvibacter_caecicola_DSM_22242__.RAST.CDS.120, Parvibacter_caecicola_DSM_22242__.RAST.CDS.948, Parvibacter_caecicola_DSM_22242__.RAST.CDS.957, Parvibacter_caecicola_DSM_22242__.RAST.CDS.254, Parvibacter_caecicola_DSM_22242__.RAST.CDS.975, Parvibacter_caecicola_DSM_22242__.RAST.CDS.1598, Parvibacter_caecicola_DSM_22242__.RAST.CDS.700, Parvibacter_caecicola_DSM_22242__.RAST.CDS.913, Parvibacter_caecicola_DSM_22242__.RAST.CDS.981, Parvibacter_caecicola_DSM_22242__.RAST.CDS.946, Parvibacter_caecicola_DSM_22242__.RAST.CDS.1684, Parvibacter_caecicola_DSM_22242__.RAST.CDS.1416, Parvibacter_caecicola_DSM_22242__.RAST.CDS.1889, Parvibacter_caecicola_DSM_22242__.RAST.CDS.956, Parvibacter_caecicola_DSM_22242__.RAST.CDS.306, Parvibacter_caecicola_DSM_22242__.RAST.CDS.53, Parvibacter_caecicola_DSM_22242__.RAST.CDS.780, Parvibacter_caecicola_DSM_22242__.RAST.CDS.949, Parvibacter_caecicola_DSM_22242__.RAST.CDS.954, Parvibacter_caecicola_DSM_22242__.RAST.CDS.334, Parvibacter_caecicola_DSM_22242__.RAST.CDS.688, Parvibacter_caecicola_DSM_22242__.RAST.CDS.953, Parvibacter_caecicola_DSM_22242__.RAST.CDS.978, Parvibacter_caecicola_DSM_22242__.RAST.CDS.895, Parvibacter_caecicola_DSM_22242__.RAST.CDS.297, Parvibacter_caecicola_DSM_22242__.RAST.CDS.255, Parvibacter_caecicola_DSM_22242__.RAST.CDS.915, Parvibacter_caecicola_DSM_22242__.RAST.CDS.951, Parvibacter_caecicola_DSM_22242__.RAST.CDS.1412, Parvibacter_caecicola_DSM_22242__.RAST.CDS.372, Parvibacter_caecicola_DSM_22242__.RAST.CDS.203, Parvibacter_caecicola_DSM_22242__.RAST.CDS.960, Parvibacter_caecicola_DSM_22242__.RAST.CDS.690, Parvibacter_caecicola_DSM_22242__.RAST.CDS.914, Parvibacter_caecicola_DSM_22242__.RAST.CDS.1227, Parvibacter_caecicola_DSM_22242__.RAST.CDS.247, Parvibacter_caecicola_DSM_22242__.RAST.CDS.312, Parvibacter_caecicola_DSM_22242__.RAST.CDS.955, Parvibacter_caecicola_DSM_22242__.RAST.CDS.178, Parvibacter_caecicola_DSM_22242__.RAST.CDS.1577, Parvibacter_caecicola_DSM_22242__.RAST.CDS.959, Parvibacter_caecicola_DSM_22242__.RAST.CDS.805, Parvibacter_caecicola_DSM_22242__.RAST.CDS.571, Parvibacter_caecicola_DSM_22242__.RAST.CDS.980, Parvibacter_caecicola_DSM_22242__.RAST.CDS.1075, Parvibacter_caecicola_DSM_22242__.RAST.CDS.1073, Parvibacter_caecicola_DSM_22242__.RAST.CDS.958, Parvibacter_caecicola_DSM_22242__.RAST.CDS.950, Parvibacter_caecicola_DSM_22242__.RAST.CDS.1576, Parvibacter_caecicola_DSM_22242__.RAST.CDS.976, Parvibacter_caecicola_DSM_22242__.RAST.CDS.945, Parvibacter_caecicola_DSM_22242__.RAST.CDS.809, Parvibacter_caecicola_DSM_22242__.RAST.CDS.399, Parvibacter_caecicola_DSM_22242__.RAST.CDS.1910, Parvibacter_caecicola_DSM_22242__.RAST.CDS.691, Parvibacter_caecicola_DSM_22242__.RAST.CDS.1958, Parvibacter_caecicola_DSM_22242__.RAST.CDS.371, Parvibacter_caecicola_DSM_22242__.RAST.CDS.1072, Parvibacter_caecicola_DSM_22242__.RAST.CDS.952, Parvibacter_caecicola_DSM_22242__.RAST.CDS.1599, Parvibacter_caecicola_DSM_22242__.RAST.CDS.1966, Parvibacter_caecicola_DSM_22242__.RAST.CDS.307, Parvibacter_caecicola_DSM_22242__.RAST.CDS.186, Parvibacter_caecicola_DSM_22242__.RAST.CDS.1907, Parvibacter_caecicola_DSM_22242__.RAST.CDS.851, Parvibacter_caecicola_DSM_22242__.RAST.CDS.689, Parvibacter_caecicola_DSM_22242__.RAST.CDS.1786, Parvibacter_caecicola_DSM_22242__.RAST.CDS.317, Parvibacter_caecicola_DSM_22242__.RAST.CDS.309, Parvibacter_caecicola_DSM_22242__.RAST.CDS.850